UDP-N-acetyl-alpha-D-glucosamine biosynthesis in Sphaerospermopsis reniformis

Class: Nucleotide-sugar biosynthesis. Proteins placed by automatic annotation (unreviewed entries).

Sub-pathway: UDP-N-acetyl-alpha-D-glucosamine from N-acetyl-alpha-D-glucosamine 1-phosphate
Step 1 of 1: UDP-N-acetylglucosamine diphosphorylase (EC 2.7.7.23); glucosamine-1-phosphate N-acetyltransferase (EC 2.3.1.157). Genes: glmU (SR1949_26780, A0A479ZYH9)
  N-acetyl-alpha-D-glucosamine 1-phosphate + UTP + H(+) = UDP-N-acetyl-alpha-D-glucosamine + diphosphate [RHEA:13509]
  alpha-D-glucosamine 1-phosphate + acetyl-CoA = N-acetyl-alpha-D-glucosamine 1-phosphate + CoA + H(+) [RHEA:13725]
